Gluconeogenesis in Ruminococcus flavefaciens 007c

Class: Carbohydrate biosynthesis. Proteins placed by automatic annotation (unreviewed entries).

Member: phosphoenolpyruvate carboxykinase (GTP) (EC 4.1.1.32). Genes: pckG (RF007C_00420, W7V0L7)
  oxaloacetate + GTP = phosphoenolpyruvate + GDP + CO2 [RHEA:10388]
Member: fructose-bisphosphatase (EC 3.1.3.11). Genes: fbp (RF007C_02375, W7ULV0)
  beta-D-fructose 1,6-bisphosphate + H2O = beta-D-fructose 6-phosphate + phosphate [RHEA:11064]
Member: glucose-6-phosphate isomerase (EC 5.3.1.9). Genes: pgi (RF007C_06855, W7UPL1)
  alpha-D-glucose 6-phosphate = beta-D-fructose 6-phosphate [RHEA:11816]
Member: triose-phosphate isomerase (EC 5.3.1.1). Genes: tpiA (RF007C_06330, W7UQG7)
  D-glyceraldehyde 3-phosphate = dihydroxyacetone phosphate [RHEA:18585]
